A KEGG organism pathway
Organism: Nitratiruptor sp. SB155-2 (Prokaryotes > Bacteria > Campylobacterota > Nitratiruptor)
The steps and any description are KEGG's general ones. This genome's genes are matched to them by orthology.

[Reaction sequence 1 (genes listed for only part of it)]
(1) Tetrahydrofolate <=> 5,10-Methylenetetrahydrofolate. 5,10-Methylenetetrahydrofolate + Glycine + H2O <=> Tetrahydrofolate + L-Serine (R00945, EC 2.1.2.1). Catalysed by glycine hydroxymethyltransferase: glyA (NIS_1178).
(2) 5,10-Methylenetetrahydrofolate <=> 5,10-Methenyltetrahydrofolate. 5,10-Methylenetetrahydrofolate + NADP+ <=> 5,10-Methenyltetrahydrofolate + NADPH (R01220, EC 1.5.1.5). Catalysed by methylenetetrahydrofolate dehydrogenase (NADP+) / methenyltetrahydrofolate cyclohydrolase: folD (NIS_0711).
(3) 5,10-Methenyltetrahydrofolate <=> 10-Formyltetrahydrofolate. 5,10-Methenyltetrahydrofolate + H2O <=> 10-Formyltetrahydrofolate + H+ (R01655, EC 3.5.4.9). Catalysed by methylenetetrahydrofolate dehydrogenase (NADP+) / methenyltetrahydrofolate cyclohydrolase: folD.
(4) 10-Formyltetrahydrofolate <=> Tetrahydrofolate. Reaction R00943. No gene is listed for this step.

[Further reactions]
L-Methionine => S-Adenosyl-L-methionine. Orthophosphate + Diphosphate + S-Adenosyl-L-methionine <=> ATP + L-Methionine + H2O (R00177, EC 2.5.1.6). Catalysed by S-adenosylmethionine synthetase: metK (NIS_0393), NIS_1074.
5-Methyltetrahydrofolate <=> Tetrahydrofolate. 5-Methyltetrahydrofolate + L-Homocysteine <=> Tetrahydrofolate + L-Methionine (R00946, EC 2.1.1.13). Catalysed by 5-methyltetrahydrofolate--homocysteine methyltransferase: metH (NIS_0549).
5,10-Methylenetetrahydrofolate <=> Tetrahydrofolate. 5,10-Methylenetetrahydrofolate + dUMP + NADPH + H+ <=> Tetrahydrofolate + dTMP + NADP+ (R06613, EC 2.1.1.148). Catalysed by thymidylate synthase (FAD): NIS_1855.
Folinic acid => 5,10-Methenyltetrahydrofolate. ATP + Folinic acid + H+ <=> ADP + Orthophosphate + 5,10-Methenyltetrahydrofolate (R02301, EC 6.3.3.2). Catalysed by 5-formyltetrahydrofolate cyclo-ligase: NIS_1054.
5,10-Methenyltetrahydrofolate => Tetrahydrofolate. 5'-Phosphoribosylglycinamide + 5,10-Methenyltetrahydrofolate + H2O <=> 5'-Phosphoribosyl-N-formylglycinamide + Tetrahydrofolate (R04326, EC 2.1.2.2). Catalysed by phosphoribosylglycinamide formyltransferase 1: purN (NIS_0171).
10-Formyltetrahydrofolate => Tetrahydrofolate. 10-Formyltetrahydrofolate + H2O <=> Formate + Tetrahydrofolate (R00944, EC 3.5.1.10). Catalysed by formyltetrahydrofolate deformylase: purU (NIS_0729).
10-Formyltetrahydrofolate <=> Tetrahydrofolate. 10-Formyltetrahydrofolate + 5'-Phosphoribosylglycinamide <=> Tetrahydrofolate + 5'-Phosphoribosyl-N-formylglycinamide (R04325, EC 2.1.2.2). Catalysed by phosphoribosylglycinamide formyltransferase 1: purN.
10-Formyltetrahydrofolate <=> Tetrahydrofolate. 10-Formyltetrahydrofolate + 1-(5'-Phosphoribosyl)-5-amino-4-imidazolecarboxamide <=> Tetrahydrofolate + 1-(5'-Phosphoribosyl)-5-formamido-4-imidazolecarboxamide (R04560, EC 2.1.2.3). Catalysed by phosphoribosylaminoimidazolecarboxamide formyltransferase / IMP cyclohydrolase: purH (NIS_0948).

[Other genes on the map]
NIS_0931: pyruvate/2-oxoglutarate dehydrogenase complex, E3 component, dihydrolipoamide dehydrogenase [K00382; EC 1.8.1.4]

[Compounds on the reference map, across all species]
ATP; S-Adenosyl-L-methionine; S-Adenosyl-L-homocysteine; Glycine; L-Serine; L-Methionine; L-Cysteine; Tetrahydrofolate; Choline; 5,10-Methylenetetrahydrofolate; L-Homocysteine; Adenosine; Sarcosine; 10-Formyltetrahydrofolate; dTMP; dUMP; Dihydrofolate; 5-Methyltetrahydrofolate; 5,10-Methenyltetrahydrofolate; Folate; Betaine aldehyde; 5-Formiminotetrahydrofolate; Betaine; N,N-Dimethylglycine; L-Cystathionine; Folinic acid

Name of this pathway: One carbon pool by folate - Nitratiruptor sp. SB155-2
KEGG pathway nis00670
Class: Metabolism > Metabolism of cofactors and vitamins

[Related pathways]
Glycine, serine and threonine metabolism; Cysteine and methionine metabolism; Folate biosynthesis
